Organism: Dioscorea dumetorum
Source: MapMan bin assignment (PLAZA 5.0)

Genes assigned to this bin (2):
- DDU059G0183
- DDU256G0641

MapMan bin: Protein homeostasis > ubiquitin-proteasome system > ubiquitin-fold protein conjugation > SUMO conjugation (sumoylation) > SUMO E3 ligase activities > E3 ligase (SIZ1)
Identifier: 19.2.2.2.4.1
Parent bin: Protein homeostasis > ubiquitin-proteasome system > ubiquitin-fold protein conjugation > SUMO conjugation (sumoylation) > SUMO E3 ligase activities
